Glutathione metabolism - Methylacidimicrobium sp. AP8
KEGG pathway meap00480
Organism: Methylacidimicrobium sp. AP8 (Prokaryotes > Bacteria > Verrucomicrobiota > Methylacidimicrobium)
Derived from the reference map by orthology, which does not show that the pathway is active here.
Class: Metabolism > Metabolism of other amino acids

## Reactions
* Cys-Gly => Glycine + L-Cysteine. Cys-Gly + H2O <=> L-Cysteine + Glycine (R00899, EC 3.4.11.1). Catalysed by leucyl aminopeptidase: pepA (MTHMO_0202).
* R-S-Cysteinylglycine => S-Substituted L-cysteine + Glycine. R-S-Cysteinylglycine + H2O <=> S-Substituted L-cysteine + Glycine (R04951, EC 3.4.11.1). Catalysed by leucyl aminopeptidase: pepA.
* NADP+ => NADPH. Isocitrate + NADP+ <=> 2-Oxoglutarate + CO2 + NADPH + H+ (R00267, EC 1.1.1.42). Catalysed by isocitrate dehydrogenase: icd (MTHMO_0571).
* NADP+ => NADPH. 6-Phospho-D-gluconate + NADP+ <=> D-Ribulose 5-phosphate + CO2 + NADPH + H+ (R01528, EC 1.1.1.44). Catalysed by 6-phosphogluconate dehydrogenase: gnd (MTHMO_1674).
* NADP+ => NADPH. beta-D-Glucose 6-phosphate + NADP+ <=> D-Glucono-1,5-lactone 6-phosphate + NADPH + H+ (R02736, EC 1.1.1.363, 1.1.1.49). Catalysed by glucose-6-phosphate 1-dehydrogenase: zwf (MTHMO_1416), zwf (MTHMO_2095).
